L-cysteine biosynthesis in Paraburkholderia atlantica

Class: Amino-acid biosynthesis. Proteins placed by automatic annotation (unreviewed entries).

Sub-pathway: L-cysteine from L-serine
Step 2 of 2: cysteine synthase (EC 2.5.1.47). Genes: HDG40_003011 (A0A7W8V6H4)
  O-acetyl-L-serine + hydrogen sulfide = L-cysteine + acetate [RHEA:14829]
